MapMan bin: Carbohydrate metabolism > mannose metabolism
Species: Ostreococcus lucimarinus
Database: MapMan bin assignment (Mercator4 X4, Ensembl Plants 39)
Identifier: 3.6
Parent bin: Carbohydrate metabolism
Child terms with annotated genes: Carbohydrate metabolism > mannose metabolism > phosphomannose isomerase (1); Carbohydrate metabolism > mannose metabolism > phosphomannomutase (1); Carbohydrate metabolism > mannose metabolism > phosphosugar phosphatase (1)

Carbohydrate metabolism > mannose metabolism > phosphomannose isomerase (1):
- OSTLU_3605 (predicted protein)

Carbohydrate metabolism > mannose metabolism > phosphomannomutase (1):
- OSTLU_28710 (predicted protein)

Carbohydrate metabolism > mannose metabolism > phosphosugar phosphatase (1):
- OSTLU_40332 (predicted protein)
